Human cytomegalovirus infection - Cebus imitator (Panamanian white-faced capuchin)
KEGG pathway cimi05163
Organism: Cebus imitator (Panamanian white-faced capuchin) (Eukaryotes > Animals > Mammals > Primates)
Genes are placed on KEGG's reference pathway by orthology. The organism may not use every step.
Class: Human Diseases > Infectious disease: viral

## Interactions and regulation (reference wiring, genes placed by orthology)
- Key: -> activation, -| inhibition, => induced expression, =| repressed expression, --- binding, -+- dissociation, ..> indirect effect, -/- lost interaction, ... state change.
- PDGFRA -> PIK3CD group (PIK3CD, PIK3CA, PIK3CB, PIK3R2, PIK3R1, PIK3R3); GRB2
- GRB2 -> SOS2/SOS1
- SOS2/SOS1 -> HRAS group (HRAS, KRAS, NRAS, 108289201 [NRAS])
- HRAS group -> RAF1
- RAF1 -> MAP2K2/108282680 [MAP2K1] (phosphorylation)
- MAP2K2/108282680 [MAP2K1] -> MAPK1/MAPK3 (phosphorylation)
- MAPK1/MAPK3 -> ELK1; SP1
- PIK3CD group -> Phosphatidylinositol-3,4,5-trisphosphate
- Phosphatidylinositol-3,4,5-trisphosphate -> AKT2/AKT1/AKT3
- AKT2/AKT1/AKT3 -> IKBKG/CHUK/IKBKB (phosphorylation)
- AKT2/AKT1/AKT3 -| the complex of TSC2 + TSC1
- the complex of TSC2 + TSC1 -| RHEB
- RHEB -> MTOR
- MTOR -| EIF4EBP1 (phosphorylation)
- MTOR -> RPS6KB2/RPS6KB1 (phosphorylation)
- IKBKG/CHUK/IKBKB -> NFKB1/RELA (indirect effect)
- EGFR -> GRB2
- EGFR -> PIK3CD group (indirect effect)
- TNF -> TNFRSF1A
- TNFRSF1A -> the complex of RIPK1 + TRADD + TRAF5 + TRAF2
- the complex of RIPK1 + TRADD + TRAF5 + TRAF2 -> CHUK/IKBKB/IKBKG
- CHUK/IKBKB/IKBKG phosphorylates NFKBIA
- NFKBIA -+- NFKB1/RELA
- NFKB1/RELA => CCL2; CCL5; CXCL8; IL6
- the complex of ITGAV + ITGB3 -> SRC
- SRC -> RAC1 group (RAC1, RAC2, RAC3, 108303482 [RAC1])
- RAC1 group -| 108296753 [RHOA]
- CGAS -> Cyclic GMP-AMP
- Cyclic GMP-AMP -> STING1
- STING1 -> TBK1
- TBK1 -> IRF3 (phosphorylation)
- IRF3 => IFNA21 group (IFNA21, 108296167 [IFNA], 108296168 [IFNA], 108296180 [IFNA], 108296181 [IFNA], 108296183 [IFNA], 108296184 [IFNA]); IFNB1
- IL1B -> IL1R1
- IL1R1 -> CHUK/IKBKB/IKBKG (indirect effect)
- GNB1 group (GNB1, GNB2, GNB3, GNB4, GNB5, GNG2, GNG3, GNG4, GNG5, GNG7, GNG8, GNG11, GNG12, GNG13, GNGT1, GNGT2, 108283402 [GNG5], 108300171 [GNG5], 108306599 [GNG5], 119469394 [GNG5]) -> PIK3CD group
- AKT2/AKT1/AKT3 -> CHUK/IKBKB/IKBKG (phosphorylation)
- GNAQ/GNA11 -> PLCB1 group (PLCB1, PLCB4, PLCB2, PLCB3)
- PLCB1 group -> D-myo-Inositol 1,4,5-trisphosphate; Diacylglycerol
- D-myo-Inositol 1,4,5-trisphosphate -> ITPR1/ITPR2/ITPR3
- Calcium cation -> CALM3 group (CALM3, CALM2, CALML5, CALML3, CALML4, CALML6)
- CALM3 group --- PPP3CA group (PPP3CA, PPP3CB, PPP3CC, PPP3R1, PPP3R2)
- PPP3CA group -> NFATC1 group (NFATC1, NFATC2, NFATC3, NFATC4) (dephosphorylation)
- NFATC1 group => CXCL8; PTGS2
- PTGS2 -> Prostaglandin E2 (indirect effect)
- Prostaglandin E2 -> PTGER1 group (PTGER1, PTGER2, PTGER3, PTGER4)
- PTGER1 group -> GNAS/108285920 [GNAS]/108298696 [GNAS]; GNAI3 group (GNAI3, GNAI1, GNAI2, GNAO1); GNB1 group
- PIK3CD group -> AKT2/AKT1/AKT3 (indirect effect)
- AKT2/AKT1/AKT3 -| GSK3B
- GSK3B -| CTNNB1
- CTNNB1 => CCND1; MYC
- GNAI3 group -| ADCY1 group (ADCY1, ADCY2, ADCY3, ADCY4, ADCY5, ADCY6, ADCY7, ADCY8, ADCY9)
- ADCY1 group -> PRKACA group (PRKACA, PRKACB, PRKACG, 108284294 [PKA], 108309036 [PKA]) (indirect effect)
- PRKACA group -> CTNNB1 (indirect effect)
- GNAS/108285920 [GNAS]/108298696 [GNAS] -> ADCY1 group
- GNA12/GNA13 -> ARHGEF1 group (ARHGEF1, ARHGEF11, ARHGEF12, AKAP13)
- ARHGEF1 group -> 108296753 [RHOA]
- 108296753 [RHOA] -> ROCK1/ROCK2
- ROCK1/ROCK2 -> CTNNB1
- IL6 -> IL6R
- IL6R -> JAK1
- JAK1 -> STAT3
- STAT3 => CCND1; PTGS2; VEGFA
- GNB1 group -> PLCB1 group
- GNB1 group -> 108296753 [RHOA] (indirect effect)
- 108296753 [RHOA] -> MAP2K6 (indirect effect)
- MAP2K6 -> MAPK11 group (MAPK11, MAPK12, MAPK13, MAPK14)
- MAPK11 group -> CREB1 group (CREB1, ATF2, ATF4, CREB3L2, CREB3L3, CREB3L4, CREB3L1, CREB3, CREB5, ATF6B, 108293817 [ATF4]) (indirect effect)
- CXCL12 -> CXCR4
- CXCR4 -> GNB1 group
- PRKACA group -> CREB1 group
- Calcium cation -> PRKCA/PRKCB/PRKCG
- PRKCA/PRKCB/PRKCG -> PTK2B (indirect effect)
- PTK2B -> the complex of PTK2 + CRKL/CRK + BCAR1 + PXN
- IL10RA -> JAK1
- the complex of TAP1/TAP2 + TAPBP --- the complex of PDIA3/108306996 [PDIA3] + CALR
- the complex of PDIA3/108306996 [PDIA3] + CALR --- 108290578 [MHC1] group (108290578 [MHC1], 108290580 [MHC1], 108290620 [MHC1], 108290621 [MHC1], 108290623 [MHC1], 108290625 [MHC1], 108290634 [MHC1], 108290635 [MHC1], 108297411 [MHC1], 108298047 [MHC1], 108298050 [MHC1], 108298051 [MHC1], 108298501 [MHC1], 108298504 [MHC1], 108298705 [MHC1], 108298732 [MHC1], 108298843 [MHC1], 108298999 [MHC1], 108300114 [MHC1], 119466666 [MHC1], 119468491 [MHC1])
- 108290578 [MHC1] group --- B2M
- CDKN2A -| MDM2
- MDM2 -| TP53
- TP53 => CDKN1A
- CDKN1A -| the complex of CDK4 group (CDK4, CDK6, 108304334 [CDK4], 108313247 [CDK4]) + CCND1
- the complex of CDK4 group + CCND1 phosphorylates RB1
- RB1 -+- E2F1/E2F2/E2F3
- CCL5 -> CCR1/CCR3/CCR5
- CDKN2A -| the complex of CDK4 group + CCND1
- TNFRSF1A --- TRADD
- TRADD -> FADD
- FADD -> CASP8
- CASP8 -> BID; CASP3/108310786 [CASP3]
- BID -> BAX/108287107 [BAX]; BAK1
- BAK1 -> 108281951 [CYC] group (108281951 [CYC], 108288191 [CYC], 108288636 [CYC], 108290168 [CYC], 108290453 [CYC], 108293847 [CYC], 108299683 [CYC], 108303234 [CYC], 108304381 [CYC], 108305303 [CYC], 108305848 [CYC], 108306377 [CYC], 108307291 [CYC], 108311641 [CYC], 108313879 [CYC])
- 108281951 [CYC] group -> CASP9
- CASP9 -> CASP3/108310786 [CASP3]
- BAX/108287107 [BAX] -> 108281951 [CYC] group
- FASLG/108305379 [TNFSF6] -> FAS
- FAS -> FADD

## Genes
- PIK3CD (108286022): phosphatidylinositol 4,5-bisphosphate 3-kinase catalytic subunit delta isoform isoform X1 [K00922; EC 2.7.1.153]
- PIK3CA (108287732): phosphatidylinositol 4,5-bisphosphate 3-kinase catalytic subunit alpha isoform [K00922; EC 2.7.1.153]
- PIK3CB (108300786): phosphatidylinositol 4,5-bisphosphate 3-kinase catalytic subunit beta isoform isoform X1 [K00922; EC 2.7.1.153]
- 108304334: LOW QUALITY PROTEIN: cyclin-dependent kinase 4-like [K02089; EC 2.7.11.22]
- CDK4 (108309741): cyclin-dependent kinase 4 [K02089; EC 2.7.11.22]
- 108313247: cyclin-dependent kinase 4-like [K02089; EC 2.7.11.22]
- CDK6 (108309877): cyclin-dependent kinase 6 isoform X1 [K02091; EC 2.7.11.22]
- CTNNB1 (108312809): catenin beta-1 isoform X1 [K02105]
- BAX (108283911): apoptosis regulator BAX [K02159]
- 108287107: apoptosis regulator BAX [K02159]
- CALM3 (108283821): calmodulin-3 [K02183]
- CALM2 (108292098): calmodulin-2 isoform X1 [K02183]
- CALML5 (108292329): calmodulin-like protein 5 [K02183]
- CALML3 (108292331): calmodulin-like protein 3 [K02183]
- CALML4 (108292617): LOW QUALITY PROTEIN: calmodulin-like protein 4 [K02183]
- CALML6 (108314009): calmodulin-like protein 6 [K02183]
- CASP3 (108288114): caspase-3 isoform X2 [K02187; EC 3.4.22.56]
- 108310786: caspase-3-like [K02187; EC 3.4.22.56]
- FADD (108294124): FAS-associated death domain protein [K02373]
- NFKB1 (108289254): nuclear factor NF-kappa-B p105 subunit isoform X1 [K02580]
- PIK3R2 (108284538): phosphatidylinositol 3-kinase regulatory subunit beta [K02649]
- PIK3R1 (108295514): phosphatidylinositol 3-kinase regulatory subunit alpha isoform X1 [K02649]
- PIK3R3 (108312772): phosphatidylinositol 3-kinase regulatory subunit gamma isoform X1 [K02649]
- PRKCA (108281637): protein kinase C alpha type [K02677; EC 2.7.11.13]
- HRAS (108288791): GTPase HRas isoform X1 [K02833]
- RIPK1 (108281783): receptor-interacting serine/threonine-protein kinase 1 isoform X1 [K02861; EC 2.7.11.1]
- GSK3B (108292532): glycogen synthase kinase-3 beta isoform X1 [K03083; EC 2.7.11.26]
- SOS2 (108287976): son of sevenless homolog 2 isoform X1 [K03099]
- SOS1 (108293763): son of sevenless homolog 1 [K03099]
- TNF (108299857): tumor necrosis factor [K03156]
- TNFRSF1A (108316345): tumor necrosis factor receptor superfamily member 1A [K03158]
- TRADD (108311730): tumor necrosis factor receptor type 1-associated DEATH domain protein isoform X2 [K03171]
- TRAF2 (108287258): TNF receptor-associated factor 2 isoform X2 [K03173; EC 2.3.2.27]
- CCR1 (108299508): C-C chemokine receptor type 1 [K04176]
- CCR3 (108299488): C-C chemokine receptor type 3 [K04178]
- CCR5 (108299448): C-C chemokine receptor type 5 [K04180]
- CXCR4 (108293365): C-X-C chemokine receptor type 4 [K04189]
- PTGER1 (108281921): prostaglandin E receptor 1 [K04258]
- PTGER2 (108291932): prostaglandin E receptor 2 [K04259]
- PTGER3 (108306783): prostaglandin E receptor 3 [K04260]
- PTGER4 (108307682): prostaglandin E2 receptor EP4 subtype [K04261]
- PRKACA (108281936): cAMP-dependent protein kinase catalytic subunit alpha isoform X1 [K04345; EC 2.7.11.11]
- PRKACB (108283458): cAMP-dependent protein kinase catalytic subunit beta isoform X1 [K04345; EC 2.7.11.11]
- 108284294: LOW QUALITY PROTEIN: cAMP-dependent protein kinase catalytic subunit gamma-like [K04345; EC 2.7.11.11]
- 108309036: LOW QUALITY PROTEIN: cAMP-dependent protein kinase catalytic subunit gamma-like [K04345; EC 2.7.11.11]
- PRKACG (108314512): LOW QUALITY PROTEIN: cAMP-dependent protein kinase catalytic subunit gamma [K04345; EC 2.7.11.11]
- GNA12 (108308110): guanine nucleotide-binding protein subunit alpha-12 [K04346]
- GNG12 (108307078): guanine nucleotide-binding protein G(I)/G(S)/G(O) subunit gamma-12 [K04347]
- PPP3CA (108291170): serine/threonine-protein phosphatase 2B catalytic subunit alpha isoform isoform X1 [K04348; EC 3.1.3.16]
- PPP3CB (108296938): serine/threonine-protein phosphatase 2B catalytic subunit beta isoform isoform X1 [K04348; EC 3.1.3.16]
- PPP3CC (108318563): serine/threonine-protein phosphatase 2B catalytic subunit gamma isoform isoform X1 [K04348; EC 3.1.3.16]
- EGFR (108294535): epidermal growth factor receptor isoform X1 [K04361; EC 2.7.10.1]
- PDGFRA (108312367): platelet-derived growth factor receptor alpha [K04363; EC 2.7.10.1]
- GRB2 (108309416): growth factor receptor-bound protein 2 [K04364]
- RAF1 (108284634): RAF proto-oncogene serine/threonine-protein kinase isoform X1 [K04366; EC 2.7.11.1]
- 108282680: dual specificity mitogen-activated protein kinase kinase 1-like [K04368; EC 2.7.12.2]
- MAP2K2 (108288453): dual specificity mitogen-activated protein kinase kinase 2 [K04369; EC 2.7.12.2]
- MAPK1 (108296197): mitogen-activated protein kinase 1 [K04371; EC 2.7.11.24]
- MAPK3 (108296669): mitogen-activated protein kinase 3 [K04371; EC 2.7.11.24]
- 108293817: cyclic AMP-dependent transcription factor ATF-4 [K04374]
- ATF4 (108315292): cyclic AMP-dependent transcription factor ATF-4 [K04374]
- ELK1 (108295535): ETS domain-containing protein Elk-1 [K04375]
- MYC (108283896): myc proto-oncogene protein [K04377]
- IL1R1 (108317428): interleukin-1 receptor type 1 isoform X1 [K04386]
- 108305379: tumor necrosis factor ligand superfamily member 6-like [K04389]
- FASLG (108305380): tumor necrosis factor ligand superfamily member 6 [K04389]
- FAS (108290337): tumor necrosis factor receptor superfamily member 6 [K04390]
- 108303482: ras-related C3 botulinum toxin substrate 1-like [K04392]
- RAC1 (108307873): ras-related C3 botulinum toxin substrate 1 [K04392]
- CASP8 (108315757): caspase-8 isoform X1 [K04398; EC 3.4.22.61]
- CASP9 (108286842): caspase-9 [K04399; EC 3.4.22.62]
- MAP2K6 (108281677): dual specificity mitogen-activated protein kinase kinase 6 isoform X1 [K04433; EC 2.7.12.2]
- CRKL (108296215): crk-like protein [K04438]
- CRK (108313339): adapter molecule crk isoform X1 [K04438]
- MAPK11 (108286818): mitogen-activated protein kinase 11 isoform X1 [K04441; EC 2.7.11.24]
- MAPK12 (108286819): mitogen-activated protein kinase 12 isoform X1 [K04441; EC 2.7.11.24]
- MAPK13 (108300002): mitogen-activated protein kinase 13 [K04441; EC 2.7.11.24]
- MAPK14 (108300003): mitogen-activated protein kinase 14 isoform X1 [K04441; EC 2.7.11.24]
- NFATC1 (108286599): nuclear factor of activated T-cells, cytoplasmic 1 isoform X1 [K04446]
- ATF2 (108311016): cyclic AMP-dependent transcription factor ATF-2 isoform X1 [K04450]
- TP53 (108306559): cellular tumor antigen p53 isoform X1 [K04451]
- AKT2 (108285792): RAC-beta serine/threonine-protein kinase isoform X1 [K04456; EC 2.7.11.1]
- AKT1 (108287186): RAC-alpha serine/threonine-protein kinase [K04456; EC 2.7.11.1]
- AKT3 (108306856): RAC-gamma serine/threonine-protein kinase isoform X1 [K04456; EC 2.7.11.1]
- CHUK (108306378): inhibitor of nuclear factor kappa-B kinase subunit alpha [K04467; EC 2.7.11.10]
- CCND1 (108294139): G1/S-specific cyclin-D1 [K04503]
- 108296753: transforming protein RhoA [K04513]
- ROCK1 (108282896): rho-associated protein kinase 1 isoform X1 [K04514; EC 2.7.11.39]
- IL1B (108318634): interleukin-1 beta [K04519]
- GNAO1 (108285467): guanine nucleotide-binding protein G(o) subunit alpha isoform X1 [K04534]
- GNB1 (108313950): guanine nucleotide-binding protein G(I)/G(S)/G(T) subunit beta-1 [K04536]
- GNB2 (108307981): guanine nucleotide-binding protein G(I)/G(S)/G(T) subunit beta-2 [K04537]
- GNB4 (108287735): guanine nucleotide-binding protein subunit beta-4 isoform X1 [K04538]
- GNB5 (108286649): guanine nucleotide-binding protein subunit beta-5 isoform X1 [K04539]
- GNG3 (108286285): guanine nucleotide-binding protein G(I)/G(S)/G(O) subunit gamma-3 [K04540]
- GNG4 (108302840): guanine nucleotide-binding protein G(I)/G(S)/G(O) subunit gamma-4 [K04541]
- 108283402: guanine nucleotide-binding protein G(I)/G(S)/G(O) subunit gamma-5-like [K04542]
- GNG5 (108283470): guanine nucleotide-binding protein G(I)/G(S)/G(O) subunit gamma-5 [K04542]
- 108300171: guanine nucleotide-binding protein G(I)/G(S)/G(O) subunit gamma-5 [K04542]
- 108306599: guanine nucleotide-binding protein G(I)/G(S)/G(O) subunit gamma-5 [K04542]
- 119469394: guanine nucleotide-binding protein G(I)/G(S)/G(O) subunit gamma-5 [K04542]
- GNG7 (108288514): guanine nucleotide-binding protein G(I)/G(S)/G(O) subunit gamma-7 [K04543]
- GNG8 (108283826): guanine nucleotide-binding protein G(I)/G(S)/G(O) subunit gamma-8 [K04544]
- GNG11 (108301833): guanine nucleotide-binding protein G(I)/G(S)/G(O) subunit gamma-11 [K04546]
- GNG13 (108290889): guanine nucleotide-binding protein G(I)/G(S)/G(O) subunit gamma-13 [K04547]
- GNGT1 (108301831): guanine nucleotide-binding protein G(T) subunit gamma-T1 [K04548]
- GNGT2 (108312269): guanine nucleotide-binding protein G(I)/G(S)/G(O) subunit gamma-T2 [K04549]
- GNAI3 (108283117): guanine nucleotide-binding protein G(i) subunit alpha [K04630]
- GNAI1 (108300346): guanine nucleotide-binding protein G(i) subunit alpha-1 isoform X1 [K04630]
- GNAI2 (108304747): guanine nucleotide-binding protein G(i) subunit alpha-2 [K04630]
- GNAS (108285919): guanine nucleotide-binding protein G(s) subunit alpha isoform X5 [K04632]
- 108285920: neuroendocrine secretory protein 55 [K04632]
- 108298696: LOW QUALITY PROTEIN: guanine nucleotide-binding protein G(s) subunit alpha-like [K04632]
- GNAQ (108314366): guanine nucleotide-binding protein G(q) subunit alpha [K04634]
- GNA11 (108288490): guanine nucleotide-binding protein subunit alpha-11 isoform X1 [K04635]
- GNA13 (108281659): guanine nucleotide-binding protein subunit alpha-13 isoform X1 [K04639]
- SP1 (108284876): transcription factor Sp1 [K04684]
- RPS6KB2 (108310354): ribosomal protein S6 kinase beta-2 [K04688; EC 2.7.11.1]
- RPS6KB1 (108312078): ribosomal protein S6 kinase beta-1 isoform X1 [K04688; EC 2.7.11.1]
- STAT3 (108289826): signal transducer and activator of transcription 3 isoform X1 [K04692]
- BID (108294856): BH3-interacting domain death agonist [K04726]
- NFKBIA (108306065): NF-kappa-B inhibitor alpha [K04734]
- RELA (108310400): transcription factor p65 isoform X2 [K04735]
- ITPR1 (108292033): inositol 1,4,5-trisphosphate receptor type 1 isoform X1 [K04958]
- ITPR2 (108288162): inositol 1,4,5-trisphosphate receptor type 2 isoform X1 [K04959]
- ITPR3 (108300031): inositol 1,4,5-trisphosphate receptor type 3 isoform X3 [K04960]
- 108309042: C-X-C chemokine receptor type 2 [K05050]
- IL6R (108292449): interleukin-6 receptor subunit alpha isoform X1 [K05055]
- IL10RA (108300584): interleukin-10 receptor subunit alpha [K05134]
- IL6 (108303199): interleukin-6 isoform X1 [K05405]
- CCL3L3 (108312132): C-C motif chemokine 3-like 1 [K05408]
- TBK1 (108288399): serine/threonine-protein kinase TBK1 [K05410; EC 2.7.11.10]
- IRF3 (108298392): interferon regulatory factor 3 isoform X3 [K05411]
- IFNA21 (108296165): interferon alpha-21 [K05414]
- 108296167: interferon alpha-2-like [K05414]
- 108296168: interferon alpha-8-like [K05414]
- 108296180: interferon alpha-5-like [K05414]
- 108296181: interferon alpha-8-like [K05414]
- 108296183: interferon alpha-1/13 [K05414]
- 108296184: interferon alpha-8-like [K05414]
- IFNB1 (108296169): interferon beta [K05415]
- VEGFA (108317142): vascular endothelial growth factor A isoform X1 [K05448]
- CX3CL1 (108285475): fractalkine [K05508]
- TAP1 (108300077): antigen peptide transporter 1 [K05653; EC 7.4.2.14]
- TAP2 (108300082): antigen peptide transporter 2 isoform X1 [K05654; EC 7.4.2.14]
- SRC (108291826): proto-oncogene tyrosine-protein kinase Src isoform X1 [K05704; EC 2.7.10.2]
- PTK2 (108284810): focal adhesion kinase 1 isoform X11 [K05725; EC 2.7.10.2]
- BCAR1 (108305732): breast cancer anti-estrogen resistance protein 1 [K05726]
- PXN (108290419): paxillin isoform X4 [K05760]
- PLCB1 (108300913): 1-phosphatidylinositol 4,5-bisphosphate phosphodiesterase beta-1 isoform X1 [K05858; EC 3.1.4.11]
- PLCB4 (108300966): 1-phosphatidylinositol 4,5-bisphosphate phosphodiesterase beta-4 isoform X2 [K05858; EC 3.1.4.11]
- PLCB2 (108306142): 1-phosphatidylinositol 4,5-bisphosphate phosphodiesterase beta-2 isoform X1 [K05858; EC 3.1.4.11]
- PLCB3 (108310295): 1-phosphatidylinositol 4,5-bisphosphate phosphodiesterase beta-3 isoform X1 [K05858; EC 3.1.4.11]
- CREB1 (108316708): cyclic AMP-responsive element-binding protein 1 isoform X1 [K05870]
- PTK2B (108312440): protein-tyrosine kinase 2-beta [K05871; EC 2.7.10.2]
- PPP3R1 (108299682): calcineurin subunit B type 1 isoform X1 [K06268]
- PPP3R2 (108303844): calcineurin subunit B type 2 [K06268]
- ITGAV (108315634): integrin alpha-V [K06487]
- ITGB3 (108318297): integrin beta-3 [K06493]
- RB1 (108309540): retinoblastoma-associated protein isoform X1 [K06618]
- E2F3 (108314944): transcription factor E2F3 isoform X3 [K06620]
- CDKN2A (108316279): cyclin-dependent kinase inhibitor 2A isoform X2 [K06621]
- CDKN1A (108299987): cyclin-dependent kinase inhibitor 1 [K06625]
- MDM2 (108300229): E3 ubiquitin-protein ligase Mdm2 isoform X1 [K06643; EC 2.3.2.27]
- 108290578: saoe class I histocompatibility antigen, A alpha chain-like [K06751]
- 108290580: saoe class I histocompatibility antigen, A alpha chain-like [K06751]
- 108290620: saoe class I histocompatibility antigen, A alpha chain-like isoform X1 [K06751]
- 108290621: saoe class I histocompatibility antigen, A alpha chain isoform X1 [K06751]
- 108290623: saoe class I histocompatibility antigen, A alpha chain-like isoform X1 [K06751]
- 108290625: saoe class I histocompatibility antigen, A alpha chain-like isoform X1 [K06751]
- 108290634: saoe class I histocompatibility antigen, A alpha chain-like [K06751]
- 108290635: mamu class I histocompatibility antigen, alpha chain F-like isoform X1 [K06751]
- 108297411: patr class I histocompatibility antigen, A-2 alpha chain isoform X2 [K06751]
- 108298047: HLA class I histocompatibility antigen, alpha chain G-like isoform X1 [K06751]
- 108298050: saoe class I histocompatibility antigen, A alpha chain-like isoform X4 [K06751]
- 108298051: HLA class I histocompatibility antigen, B alpha chain-like [K06751]
- 108298501: patr class I histocompatibility antigen, A-126 alpha chain-like isoform X4 [K06751]
- 108298504: patr class I histocompatibility antigen, A-126 alpha chain-like isoform X1 [K06751]
- 108298705: class I histocompatibility antigen, Gogo-C*0202 alpha chain-like isoform X1 [K06751]
- 108298732: HLA class I histocompatibility antigen, B alpha chain-like isoform X1 [K06751]
- 108298843: patr class I histocompatibility antigen, CH28 alpha chain-like isoform X3 [K06751]
- 108298999: class I histocompatibility antigen, Gogo-B*0102 alpha chain-like [K06751]
- 108300114: class I histocompatibility antigen, Gogo-C*0101/C*0102 alpha chain-like isoform X2 [K06751]
- 119466666: popy Class I histocompatibility antigen, A-1 alpha chain-like isoform X2 [K06751]
- 119468491: patr class I histocompatibility antigen, B-1 alpha chain-like [K06751]
- MTOR (108285700): serine/threonine-protein kinase mTOR [K07203; EC 2.7.11.1]
- EIF4EBP1 (108309889): eukaryotic translation initiation factor 4E-binding protein 1 [K07205]
- TSC1 (108295422): hamartin [K07206]
- TSC2 (108290925): tuberin isoform X1 [K07207]
- RHEB (108297459): GTP-binding protein Rheb [K07208]
- IKBKB (108316185): inhibitor of nuclear factor kappa-B kinase subunit beta isoform X1 [K07209; EC 2.7.11.10]
- IKBKG (108298093): NF-kappa-B essential modulator isoform X1 [K07210]
- ARHGEF12 (108300657): rho guanine nucleotide exchange factor 12 isoform X1 [K07532]
- GNB3 (108295005): guanine nucleotide-binding protein G(I)/G(S)/G(T) subunit beta-3 [K07825]
- GNG2 (108291940): guanine nucleotide-binding protein G(I)/G(S)/G(O) subunit gamma-2 [K07826]
- KRAS (108300272): GTPase KRas isoform X2 [K07827]
- 108289201: GTPase NRas-like [K07828]
- NRAS (108301162): GTPase NRas isoform X2 [K07828]
- RAC2 (108289469): ras-related C3 botulinum toxin substrate 2 [K07860]
- RAC3 (108301641): ras-related C3 botulinum toxin substrate 3 isoform X1 [K07861]
- ADCY1 (108301433): adenylate cyclase type 1 [K08041; EC 4.6.1.1]
- ADCY2 (108281387): adenylate cyclase type 2 [K08042; EC 4.6.1.1]
- ADCY3 (108303190): adenylate cyclase type 3 isoform X1 [K08043; EC 4.6.1.1]
- ADCY4 (108297937): adenylate cyclase type 4 isoform X2 [K08044; EC 4.6.1.1]
- ADCY5 (108288965): adenylate cyclase type 5 isoform X1 [K08045; EC 4.6.1.1]
- ADCY6 (108316024): LOW QUALITY PROTEIN: adenylate cyclase type 6 [K08046; EC 4.6.1.1]
- ADCY7 (108305477): adenylate cyclase type 7 [K08047; EC 4.6.1.1]
- ADCY8 (108283815): adenylate cyclase type 8 isoform X1 [K08048; EC 4.6.1.1]
- ADCY9 (108286553): adenylate cyclase type 9 isoform X1 [K08049; EC 4.6.1.1]
- B2M (108316057): beta-2-microglobulin [K08055]
- 108306996: protein disulfide-isomerase A3 [K08056; EC 5.3.4.1]
- PDIA3 (108314972): protein disulfide-isomerase A3 [K08056; EC 5.3.4.1]
- CALR (108282029): calreticulin [K08057]
- TAPBP (108300054): tapasin isoform X1 [K08058]
- 108281951: cytochrome c [K08738]
- 108288191: cytochrome c [K08738]
- 108288636: cytochrome c [K08738]
- 108290168: cytochrome c [K08738]
- 108290453: cytochrome c [K08738]
- 108293847: cytochrome c [K08738]
- 108299683: cytochrome c [K08738]
- 108303234: cytochrome c [K08738]
- 108304381: cytochrome c [K08738]
- 108305303: cytochrome c [K08738]
- 108305848: cytochrome c [K08738]
- 108306377: cytochrome c [K08738]
- 108307291: cytochrome c [K08738]
- 108311641: cytochrome c [K08738]
- 108313879: cytochrome c [K08738]
- CREB5 (108303281): cyclic AMP-responsive element-binding protein 5 isoform X2 [K09047]
- CREB3L2 (108286451): cyclic AMP-responsive element-binding protein 3-like protein 2 isoform X1 [K09048]
- CREB3L3 (108288452): cyclic AMP-responsive element-binding protein 3-like protein 3 isoform X1 [K09048]
- CREB3L4 (108292437): cyclic AMP-responsive element-binding protein 3-like protein 4 [K09048]
- CREB3L1 (108304874): cyclic AMP-responsive element-binding protein 3-like protein 1 [K09048]
- CREB3 (108314253): cyclic AMP-responsive element-binding protein 3 isoform X1 [K09048]
- ATF6B (108299802): cyclic AMP-dependent transcription factor ATF-6 beta isoform X1 [K09049]
- E2F2 (108308638): transcription factor E2F2 [K09389]
- TRAF5 (108302141): TNF receptor-associated factor 5 isoform X4 [K09849]
- CXCL8 (108292201): interleukin-8 [K10030]
- CXCL12 (108293223): stromal cell-derived factor 1 isoform X1 [K10031]
- JAK1 (108313230): tyrosine-protein kinase JAK1 [K11217; EC 2.7.10.2]
- PTGS2 (108301379): prostaglandin G/H synthase 2 [K11987; EC 1.14.99.1]
- ARHGEF1 (108285727): rho guanine nucleotide exchange factor 1 isoform X6 [K12330]
- ARHGEF11 (108290261): Rho guanine nucleotide exchange factor 11 [K12331]
- CCL5 (108308410): C-C motif chemokine 5 [K12499]
- STING1 (108310070): stimulator of interferon genes protein isoform X1 [K12654]
- 108312133: C-C motif chemokine 4-like isoform X1 [K12964]
- BAK1 (108300037): bcl-2 homologous antagonist/killer [K14021]
- CCL2 (108308445): C-C motif chemokine 2 [K14624]
- AKAP13 (108289884): A-kinase anchor protein 13 [K16529]
- NFATC2 (108281338): nuclear factor of activated T-cells, cytoplasmic 2 isoform X1 [K17332]
- NFATC3 (108311834): nuclear factor of activated T-cells, cytoplasmic 3 isoform X1 [K17333]
- NFATC4 (108297924): nuclear factor of activated T-cells, cytoplasmic 4 [K17334]
- ROCK2 (108301473): rho-associated protein kinase 2 [K17388; EC 2.7.11.39]
- E2F1 (108292968): transcription factor E2F1 [K17454]
- CGAS (108301246): cyclic GMP-AMP synthase isoform X1 [K17834; EC 2.7.7.86]
- PRKCB (108308532): protein kinase C beta type isoform X1 [K19662; EC 2.7.11.13]
- PRKCG (108282129): protein kinase C gamma type [K19663; EC 2.7.11.13]
- TAPBPL (108316340): tapasin-related protein [K28445]
